Organism: Candidozyma pseudohaemuli. Proteins placed by automatic annotation (unreviewed entries).

Sub-pathway: (S)-tetrahydrodipicolinate from L-aspartate
Step 2 of 4: aspartate-semialdehyde dehydrogenase (EC 1.2.1.11). Genes: C7M61_004740 (A0A2P7YH38)
  L-aspartate 4-semialdehyde + phosphate + NADP(+) = 4-phospho-L-aspartate + NADPH + H(+) [RHEA:24284]

Pathway: L-lysine biosynthesis via DAP pathway (amino-acid biosynthesis) in Candidozyma pseudohaemuli.
